p38 MAPK signaling
Equus caballus pathway, WikiPathways WP400
This pathway was inferred from Homo sapiens pathway WP400.gpml (WP400_r137477) with a 94.0% conversion rate.
Classified as: p38 MAPK signaling pathway

p38 MAPKs are members of the MAPK family that are activated by a variety of environmental stresses and inflammatory cytokines. Stress signals are delivered to this cascade by members of small GTPases of the Rho family (Rac, Rho, Cdc42). As with other MAPK cascades, the membrane-proximal component is a MAPKKK, typically a MEKK or a mixed lineage kinase (MLK). The MAPKKK phosphorylates and activated MKK3/5, the p38 MAPK kinase. MKK3/6 can also be activated directly by ASK1, which is stimulated by apoptotic stimuli. P38 MAK is involved in regulation of Hsp27 and MAPKAP-2 and several transcription factors including ATF2, STAT1, THE Max/Myc complex, MEF-2, ELK-1 and indirectly CREB via activation of MSK1.

Proteins on this pathway have targeted assays available via the CPTAC Assay Portal.

How the pathway is wired:
- TGFB2 is linked to TGFBR1
- TGFBR1 -> MAP3K7
- MAP3K7 -> MAP2K6
- MAP2K6 -> MAPK14
- MAPK14 -> PLA2G4A
- MAPK14 -> MKNK1
- MAPK14 -> MAPKAPK5
- MAPK14 -> MAPK14 (Translocate)
- MKNK1 -> Translation
- MAPKAPK5 -> HSPB1
- MAPK14 -> MAPKAPK2
- MAPK14 -> RPS6KA5
- MAPK14 -> ELK1
- MAPK14 -> MEF2D
- MAPK14 -> (MAX, MYC)
- MAPK14 -> STAT1
- MAPK14 -> ATF2
- MAPK14 -> DDIT3
- MAPKAPK2 -> MAPKAPK2 (Translocate)
- MAPKAPK2 -> CREB1
- MAPKAPK2 -> HSPB1
- RPS6KA5 -> CREB1
- RPS6KA5 -> HMGN1
- Stress: Osmotic shock g-radiation, Anisomycin -> CDC42 (LOC100051322)
- Stress: Osmotic shock g-radiation, Anisomycin -> RAC1
- CDC42 (LOC100051322) -> MAP3K9
- MAP3K9 -> MAP2K4
- MAP3K9 -> MAP2K6
- MAP2K4 -> MAPK14
- RAC1 -> MAP3K9
- RAC1 -> MAP3K1
- MAP3K1 -> MAP2K4
- (TRAF2, RIPK1, DAXX, TRADD) is linked to FASL, Inflammatory Cytokines, UV, etc.
- (TRAF2, RIPK1, DAXX, TRADD) -> MAP3K5
- MAP3K5 -> [Apoptosis]
- MAP3K5 -> MAP2K6
- (GRB2, SHC1, RASGRF1) is linked to HRAS
- HRAS -> RAC1
- RASGRF1 is linked to Growth Factors, UV Trophic Factors, etc.
- Transcription factors drives transcription or translation of DNA transcription
- DNA transcription -> Cytokines Production, Apoptosis, etc.

Members (34): MAPKAPK2, GRB2, TRAF2, MAPKAPK5, HSPB1, SHC1, MAP2K6, MAP3K9, RAC1, TGFBR1, MEF2D, ATF2, STAT1, CREB1, MAP3K5, MKNK1, MAP3K7, RIPK1, RPS6KA5, MAPK14, ELK1, MAX, HRAS, LOC100051322, HMGN1, PLA2G4A, MAP2K4, DDIT3, RASGRF1, TGFB2, DAXX, MAP3K1, MYC, TRADD

Linked pathways: Apoptosis
Notes on components:
- RIPK1: receptor (TNFRSF)-interacting serine-threonine kinase 1
- RASGRF1: PDZ domain containing guanine nucleotide exchange
References:
- Wysk M et al. (1999) Requirement of mitogen-activated protein kinase kinase 3 (MKK3) for tumor necrosis factor-induced cytokine expression. Proc Natl Acad Sci U S A. PMID 10097111
- Kyriakis JM (1999) Making the connection: coupling of stress-activated ERK/MAPK (extracellular-signal-regulated kinase/mitogen-activated protein kinase) core signalling modules to extracellular stimuli and biological responses. Biochem Soc Symp. PMID 10207619
- Ichijo H (1999) From receptors to stress-activated MAP kinases. Oncogene. PMID 10557099
- Roberson MS et al. (1999) Activation of the p38 mitogen-activated protein kinase pathway by gonadotropin-releasing hormone. Endocrinology. PMID 10067858
- Tibbles LA et al. (1999) The stress-activated protein kinase pathways. Cell Mol Life Sci. PMID 10487205
- Herlaar E et al. (1999) p38 MAPK signalling cascades in inflammatory disease. Mol Med Today. PMID 10498912
- Li S et al. (1999) Cell-type-specific activation of p38 protein kinase cascades by the novel tumor promoter palytoxin. Toxicol Appl Pharmacol. PMID 10527909
- Lewis TS et al. (2000) Identification of novel MAP kinase pathway signaling targets by functional proteomics and mass spectrometry. Mol Cell. PMID 11163208